Phospholipid metabolism in Nakamurella panacisegetis

Class: Lipid metabolism. Proteins placed by automatic annotation (unreviewed entries).

Other members. Genes: SAMN04515671_2964 (A0A1H0Q1K8), SAMN04515671_3830 (A0A1H0S030)
